One subsystem of Path2Models BMID000000140930, a genome-scale metabolic model of Volvox carteri f. nagariensis: 24 reactions and 12 genes.
The model assigns no subsystems; reactions are grouped by the KEGG pathway of their KEGG reaction, so a group may be only a fragment of its pathway. Arrows are two-way because the pipeline did not curate directions.

1. R03898, EC 4.2.1.35
   H2O + citraconate(2-) <-> D-erythro-3-methylmalate(2-)  (intracellular)
   Genes: VOLCADRAFT_75999

2. (2R,3S)-3-methylmalate:NAD+ oxidoreductase, EC 1.1.1.85, 1.1.1.n5
   NADH(2-) + CO(2) + 2-oxobutanoate <-> D-erythro-3-methylmalate(2-) + NAD(+)  (intracellular)
   Genes: VOLCADRAFT_106647

3. 3-Isopropylmalate:NAD+ oxidoreductase, EC 1.1.1.85
   H(+) + NADH(2-) + (2S)-2-isopropyl-3-oxosuccinate(2-) <-> NAD(+) + (2R,3S)-3-isopropylmalate(2-)  (intracellular)
   Genes: VOLCADRAFT_106647

4. 3-Isopropylmalate hydro-lyase, EC 4.2.1.33
   (2R,3S)-3-isopropylmalate(2-) <-> 2-isopropylmaleate(2-) + H2O  (intracellular)
   Genes: VOLCADRAFT_75999

5. 2-Isopropylmalate hydro-lyase, EC 4.2.1.33
   (2S)-2-isopropylmalate(2-) <-> 2-isopropylmaleate(2-) + H2O  (intracellular)
   Genes: VOLCADRAFT_75999

6. L-leucine:NAD+ oxidoreductase (deaminating), EC 1.4.1.9
   H(+) + NADH(2-) + NH4(+) + 4-methyl-2-oxopentanoate <-> L-leucine zwitterion + H2O + NAD(+)  (intracellular)
   Genes: bca3 or bca1 or VOLCADRAFT_73975 or bca2

7. L-Leucine:2-oxoglutarate aminotransferase, EC 2.6.1.42, 2.6.1.6, 2.6.1.67
   4-methyl-2-oxopentanoate + L-glutamate <-> L-leucine zwitterion + 2-oxoglutarate  (intracellular)
   Genes: bca3 or bca1 or VOLCADRAFT_73975 or bca2

8. L-Valine:2-oxoglutarate aminotransferase, EC 2.6.1.42, 2.6.1.6
   3-methyl-2-oxobutanoate + L-glutamate <-> L-valine zwitterion + 2-oxoglutarate  (intracellular)
   Genes: bca3 or bca1 or VOLCADRAFT_73975 or bca2

9. L-Isoleucine:2-oxoglutarate aminotransferase, EC 2.6.1.42, 2.6.1.67
   2-oxoglutarate + L-isoleucine zwitterion <-> (S)-3-methyl-2-oxovalerate + L-glutamate  (intracellular)
   Genes: bca3 or bca1 or VOLCADRAFT_73975 or bca2

10. (R)-2,3-Dihydroxy-3-methylpentanoate hydro-lyase, EC 4.2.1.9
   H2O + (S)-3-methyl-2-oxovalerate <-> (2R,3R)-2,3-dihydroxy-3-methylpentanoate  (intracellular)
   Genes: VOLCADRAFT_77661

11. (R)-2,3-Dihydroxy-3-methylpentanoate:NADP+ oxidoreductase (isomerizing), EC 1.1.1.86
   H(+) + (R)-3-hydroxy-3-methyl-2-oxopentanoate + NADPH <-> (2R,3R)-2,3-dihydroxy-3-methylpentanoate + NADP(+)  (intracellular)
   Genes: VOLCADRAFT_74529

12. (R)-2,3-Dihydroxy-3-methylbutanoate:NADP+ oxidoreductase (isomerizing), EC 1.1.1.86
   H(+) + 3-hydroxy-3-methyl-2-oxobutanoate + NADPH <-> NADP(+) + 2,3-dihydroxy-3-methylbutanoate  (intracellular)
   Genes: VOLCADRAFT_74529

13. 2,3-Dihydroxy-3-methylbutanoate hydro-lyase, EC 4.2.1.9
   2,3-dihydroxy-3-methylbutanoate <-> H2O + 3-methyl-2-oxobutanoate  (intracellular)
   Genes: VOLCADRAFT_77661

14. acetyl-CoA:3-methyl-2-oxobutanoate C-acetyltransferase (thioester-hydrolysing, carboxymethyl-forming), EC 2.3.3.13, 4.1.3.12
   H2O + acetyl-CoA(4-) + 3-methyl-2-oxobutanoate <-> H(+) + CoA + (2S)-2-isopropylmalate(2-)  (intracellular)
   Genes: VOLCADRAFT_78720

15. L-Valine:pyruvate aminotransferase, EC 2.6.1.66
   3-methyl-2-oxobutanoate + L-alanine zwitterion <-> L-valine zwitterion + pyruvate  (intracellular)
   Genes: bca3 or bca1 or VOLCADRAFT_73975 or bca2

16. pyruvate:2-oxobutanoate acetaldehydetransferase (decarboxylating), EC 2.2.1.6, 4.1.3.18
   H(+) + 2-oxobutanoate + pyruvate <-> (S)-2-hydroxy-2-ethyl-3-oxobutanoate + CO(2)  (intracellular)
   Genes: VOLCADRAFT_73117 or VOLCADRAFT_73781

17. (S)-2-Aceto-2-hydroxybutanoate:NADP+ oxidoreductase (isomerizing), EC 1.1.1.86, 5.4.99.3
   (S)-2-hydroxy-2-ethyl-3-oxobutanoate <-> (R)-3-hydroxy-3-methyl-2-oxopentanoate  (intracellular)
   Genes: VOLCADRAFT_74529

18. pyruvate:pyruvate acetaldehydetransferase (decarboxylating), EC 2.2.1.6, 4.1.3.18
   H(+) + 2 pyruvate <-> CO(2) + 2-acetyllactate  (intracellular)
   Genes: VOLCADRAFT_73117 or VOLCADRAFT_73781

19. 2-Acetolactate methylmutase, EC 1.1.1.86, 5.4.99.3
   3-hydroxy-3-methyl-2-oxobutanoate <-> 2-acetyllactate  (intracellular)
   Genes: VOLCADRAFT_74529

20. R01652, EC 1.1.1.85
   H(+) + (2S)-2-isopropyl-3-oxosuccinate(2-) <-> CO(2) + 4-methyl-2-oxopentanoate  (intracellular)
   Genes: VOLCADRAFT_106647

21. L-Valine:NAD+ oxidoreductase(deaminating), EC 1.4.1.23, 1.4.1.9
   H(+) + NADH(2-) + NH4(+) + 3-methyl-2-oxobutanoate <-> L-valine zwitterion + H2O + NAD(+)  (intracellular)
   Genes: bca3 or bca1 or VOLCADRAFT_73975 or bca2

22. L-Isoleucine:NAD+ oxidoreductase(deaminating), EC 1.4.1.9
   H2O + L-isoleucine zwitterion + NAD(+) <-> H(+) + NADH(2-) + NH4(+) + (S)-3-methyl-2-oxovalerate  (intracellular)
   Genes: bca3 or bca1 or VOLCADRAFT_73975 or bca2

23. L-threonine ammonia-lyase (2-oxobutanoate-forming), EC 4.3.1.19
   NH4(+) + 2-oxobutanoate <-> L-threonine zwitterion  (intracellular)
   Genes: VOLCADRAFT_88765

24. (R)-2-Methylmalate hydro-lyase, EC 4.2.1.35
   H2O + citraconate(2-) <-> D-citramalate(2-)  (intracellular)
   Genes: VOLCADRAFT_75999

Subsystem: Valine, leucine and isoleucine biosynthesis